Organism: Fischerella thermalis JSC-11. Proteins placed by automatic annotation (unreviewed entries).

Other members. Genes: FJSC11DRAFT_0396 (G6FNE9)

Pathway: protein glycosylation (protein modification) in Fischerella thermalis JSC-11.
